One subsystem of AGORA2 Streptococcus downei F0415, a genome-scale metabolic model of Streptococcus downei F0415, version 2.01: 19 reactions and 12 genes.

- chorismate + L-glutamine -> 4-amino-4-deoxychorismate + L-glutamate in the cytosol. 4-amino-4-deoxychorismate synthase (EC 2.6.1.85), encoded by Streptococcus_downei_F0415__.RAST.CDS.1946 or Streptococcus_downei_F0415__.RAST.CDS.1946. MetaNetX MNXR30623.
- ATP + Dihydropteroate + L-glutamate -> ADP + 7,8-Dihydrofolate + H+ + phosphate in the cytosol. dihydrofolate synthase (EC 6.3.2.12), encoded by (Streptococcus_downei_F0415__.RAST.CDS.1353 or Streptococcus_downei_F0415__.RAST.CDS.1497) and (Streptococcus_downei_F0415__.RAST.CDS.1497 or Streptococcus_downei_F0415__.RAST.CDS.1353). MetaNetX MNXR32670.
- 7,8-Dihydrofolate + NADP+ <-> Folate + NADPH in the cytosol. dihydrofolate reductase (EC 1.5.1.3), encoded by Streptococcus_downei_F0415__.RAST.CDS.1300. MetaNetX MNXR2269.
- 7,8-Dihydrofolate + H+ + NADPH <-> NADP+ + 5,6,7,8-Tetrahydrofolate in the cytosol. Dihydrofolate Reductase (EC 1.5.1.3), encoded by Streptococcus_downei_F0415__.RAST.CDS.1300. Rhea 15012; KEGG R00939; MetaNetX MNXR97401.
- ATP + L-glutamate + 5,6,7,8-Tetrahydrofolate -> ADP + H+ + phosphate + Tetrahydrofolyl-[Glu](2) in the cytosol. TetrahydrofolateL-glutamate gamma-ligase (ADP-forming) (EC 6.3.2.17), encoded by (Streptococcus_downei_F0415__.RAST.CDS.1353 or Streptococcus_downei_F0415__.RAST.CDS.1497) and (Streptococcus_downei_F0415__.RAST.CDS.1497 or Streptococcus_downei_F0415__.RAST.CDS.1353). MetaNetX MNXR82872.
- ATP + Formate + 5,6,7,8-Tetrahydrofolate -> 10-Formyltetrahydrofolate + ADP + phosphate in the cytosol. Formate-Tetrahydrofolate Ligase (EC 6.3.2.17), encoded by Streptococcus_downei_F0415__.RAST.CDS.1206. MetaNetX MNXR2319.
- 10-Formyltetrahydrofolate + ATP + 4 L-glutamate -> 10-formyltetrahydrofolate-[Glu](5) + ADP + 3 H2O + H+ + phosphate in the cytosol. Folylpolyglutamate Synthetase (10Fthf) (EC 6.3.2.17), encoded by (Streptococcus_downei_F0415__.RAST.CDS.1497 or Streptococcus_downei_F0415__.RAST.CDS.1353) and (Streptococcus_downei_F0415__.RAST.CDS.1497 or Streptococcus_downei_F0415__.RAST.CDS.1353). MetaNetX MNXR81305.
- H2O + 5,10-Methenyltetrahydrofolate <-> 10-Formyltetrahydrofolate + H+ in the cytosol. Methenyltetrahydrofolate Cyclohydrolase (EC 3.5.4.9), encoded by Streptococcus_downei_F0415__.RAST.CDS.1206 or (Streptococcus_downei_F0415__.RAST.CDS.2037 and Streptococcus_downei_F0415__.RAST.CDS.2037). Rhea 23703; KEGG R01655; MetaNetX MNXR101748.
- Dihydroneopterin -> 2-Amino-4-hydroxy-6-hydroxymethyl-7,8-dihydropteridine + glycolaldehyde in the cytosol. dihydroneopterin aldolase (EC 4.1.2.25), encoded by Streptococcus_downei_F0415__.RAST.CDS.1356. MetaNetX MNXR1567.
- 2-Amino-4-hydroxy-6-hydroxymethyl-7,8-dihydropteridine + 4-Aminobenzoate -> Dihydropteroate + H2O in the cytosol. dihydropteroate synthase (EC 2.5.1.15), encoded by Streptococcus_downei_F0415__.RAST.CDS.1355. MetaNetX MNXR1587.
- 2-Amino-4-hydroxy-6-hydroxymethyl-7,8-dihydropteridine + ATP -> 2-Amino-4-hydroxy-6-hydroxymethyl-7,8-dihydropteridine diphosphate + AMP + H+ in the cytosol. 2-amino-4-hydroxy-6-hydroxymethyldihydropteridine diphosphokinase (EC 2.7.6.3), encoded by Streptococcus_downei_F0415__.RAST.CDS.1357. MetaNetX MNXR55638.
- 2-Amino-4-hydroxy-6-hydroxymethyl-7,8-dihydropteridine diphosphate + 4-Aminobenzoate -> Dihydropteroate + Diphosphate in the cytosol. dihydropteroate synthase (EC 2.5.1.15), encoded by Streptococcus_downei_F0415__.RAST.CDS.1355. MetaNetX MNXR69004.
- 5-formyltetrahydrofolate(2-) + ATP -> ADP + 5,10-Methenyltetrahydrofolate + phosphate in the cytosol. 5-Formethyltetrahydrofolate Cyclo-Ligase (EC 6.3.3.2), encoded by Streptococcus_downei_F0415__.RAST.CDS.2246. Rhea 10491; KEGG R02301; MetaNetX MNXR99668.
- 5,10-Methylenetetrahydrofolate + NADP+ <-> 5,10-Methenyltetrahydrofolate + NADPH in the cytosol. Methylenetetrahydrofolate Dehydrogenase (NADP) (EC 1.5.1.5), encoded by Streptococcus_downei_F0415__.RAST.CDS.2037 and Streptococcus_downei_F0415__.RAST.CDS.2037. Rhea 22815; KEGG R01220; MetaNetX MNXR101749.
- 5-Methyltetrahydrofolate + NADP+ <-> 2 H+ + 5,10-Methylenetetrahydrofolate + NADPH in the cytosol. methylenetetrahydrofolate reductase NADPH2 (EC 1.5.1.20), encoded by Streptococcus_downei_F0415__.RAST.CDS.1868. MetaNetX MNXR3645.
- GTP + H2O -> Formamidopyrimidine nucleoside triphosphate in the cytosol. GTP 7, 8-8, 9-Dihydrolase (EC 3.5.4.16), encoded by Streptococcus_downei_F0415__.RAST.CDS.1354. MetaNetX MNXR2834.
- Formamidopyrimidine nucleoside triphosphate + H2O -> 2,5-Diaminopyrimidine nucleoside triphosphate + Formate + H+ in the cytosol. Formamidopyrimidine Nucleoside Triphosphate 7, 8-8, 9-Dihydrolase (EC 3.5.4.16), encoded by Streptococcus_downei_F0415__.RAST.CDS.1354. MetaNetX MNXR85297.
- 2,5-Diaminopyrimidine nucleoside triphosphate -> 2,5-Diamino-6-(5-triphosphoryl-3,4-trihydroxy-2-oxopentyl)- amino-4-oxopyrimidine in the cytosol. GTP 7, 8-8, 9-Dihydrolase (EC 3.5.4.16), encoded by Streptococcus_downei_F0415__.RAST.CDS.1354. MetaNetX MNXR74388.
- 7,8-dihydroneopterin 3-triphosphate(4-) + H2O -> 2,5-Diamino-6-(5-triphosphoryl-3,4-trihydroxy-2-oxopentyl)- amino-4-oxopyrimidine in the cytosol. 2-Amino-4-Hydroxy-6- (Erythro-1, 2, 3-Trihydroxypropyl) Dihydropteridine Triphosphate 7, 8-8, 9-Dihydrolase (EC 3.5.4.16), encoded by Streptococcus_downei_F0415__.RAST.CDS.1354. MetaNetX MNXR74304.

Genes: Streptococcus_downei_F0415__.RAST.CDS.1946, Streptococcus_downei_F0415__.RAST.CDS.1300, Streptococcus_downei_F0415__.RAST.CDS.1353, Streptococcus_downei_F0415__.RAST.CDS.1497, Streptococcus_downei_F0415__.RAST.CDS.1356, Streptococcus_downei_F0415__.RAST.CDS.1355, Streptococcus_downei_F0415__.RAST.CDS.2246, Streptococcus_downei_F0415__.RAST.CDS.1206, Streptococcus_downei_F0415__.RAST.CDS.1357, Streptococcus_downei_F0415__.RAST.CDS.1868, Streptococcus_downei_F0415__.RAST.CDS.2037, Streptococcus_downei_F0415__.RAST.CDS.1354

Subsystem: Folate metabolism